Pathway: Benzoate degradation - Pyrococcus furiosus DSM 3638
KEGG pathway pfu00362
Organism: Pyrococcus furiosus DSM 3638 (Prokaryotes > Archaea > Methanobacteriota > Pyrococcus)
Projected from a reference pathway through KEGG orthologs, so not all of it need apply to this organism.
Class: Metabolism > Xenobiotics biodegradation and metabolism

Reactions:
Acetoacetyl-CoA => Acetyl-CoA. 2 Acetyl-CoA <=> CoA + Acetoacetyl-CoA (R00238, EC 2.3.1.9). Catalysed by acetyl-CoA C-acetyltransferase: PF0973.
Glutaconyl-1-CoA => Crotonoyl-CoA. Glutaconyl-1-CoA <=> Crotonoyl-CoA + CO2 (R03028, EC 1.3.8.6, 7.2.4.5). Catalysed by carboxybiotin decarboxylase: PF0674; glutaconyl-CoA/methylmalonyl-CoA decarboxylase subunit gamma: PF0673; glutaconyl-CoA/methylmalonyl-CoA decarboxylase subunit delta: PF0672.
